One subsystem of EMBL GEMs Buchnera aphidicola Cinara tujafilina, a genome-scale metabolic model of Buchnera aphidicola Cinara tujafilina: 17 reactions and 10 genes.
The model file names no subsystems; reactions are grouped by the subsystem or pathway that their identifiers have in BiGG, VMH, KEGG or MetaCyc, so a group may be only a fragment of its pathway.

1. 3-deoxy-D-arabino-heptulosonate 7-phosphate synthetase, EC 2.5.1.54
   D-Erythrose 4-phosphate + H2O + Phosphoenolpyruvate => 2-Dehydro-3-deoxy-D-arabino-heptonate 7-phosphate + Phosphate  (cytosol)

2. 3-dehydroquinate synthase, EC 4.2.3.4
   2-Dehydro-3-deoxy-D-arabino-heptonate 7-phosphate => 3-Dehydroquinate + Phosphate  (cytosol)
   Genes: WP_013878065.1

3. 3-dehydroquinate dehydratase, irreversible, EC 4.2.1.10
   3-Dehydroquinate => 3-Dehydroshikimate + H2O  (cytosol)
   Genes: WP_013877982.1

4. Shikimate dehydrogenase, EC 1.1.1.282
   3-Dehydroshikimate + H+ + Nicotinamide adenine dinucleotide phosphate - reduced <=> Nicotinamide adenine dinucleotide phosphate + Shikimate  (cytosol)

5. Shikimate kinase, EC 2.7.1.71
   ATP + Shikimate => ADP + H+ + Shikimate 5-phosphate  (cytosol)
   Genes: WP_079172764.1

6. 3-phosphoshikimate 1-carboxyvinyltransferase, EC 2.5.1.19
   Phosphoenolpyruvate + Shikimate 5-phosphate <=> 5-O-(1-Carboxyvinyl)-3-phosphoshikimate + Phosphate  (cytosol)
   Genes: WP_013877923.1

7. Chorismate synthase, EC 4.2.3.5
   5-O-(1-Carboxyvinyl)-3-phosphoshikimate => Chorismate + Phosphate  (cytosol)
   Genes: WP_013877791.1

8. Anthranilate synthase, EC 4.1.3.27
   Chorismate + L-Glutamine => Anthranilate + L-Glutamate + H+ + Pyruvate  (cytosol)

9. Anthranilate phosphoribosyltransferase, EC 2.4.2.18
   Anthranilate + 5-Phospho-alpha-D-ribose 1-diphosphate => Diphosphate + N-(5-Phospho-D-ribosyl)anthranilate  (cytosol)
   Genes: WP_013877905.1

10. Phosphoribosylanthranilate isomerase (irreversible), EC 5.3.1.24
   N-(5-Phospho-D-ribosyl)anthranilate => 1-(2-Carboxyphenylamino)-1-deoxy-D-ribulose 5-phosphate  (cytosol)
   Genes: WP_013877904.1

11. Indole-3-glycerol-phosphate synthase, EC 4.1.1.48
   1-(2-Carboxyphenylamino)-1-deoxy-D-ribulose 5-phosphate + H+ => C'-(3-Indolyl)-glycerol 3-phosphate + CO2 + H2O  (cytosol)
   Genes: WP_013877904.1

12. Tryptophan synthase (indoleglycerol phosphate), EC 4.2.1.20
   C'-(3-Indolyl)-glycerol 3-phosphate + L-Serine => Glyceraldehyde 3-phosphate + H2O + L-Tryptophan  (cytosol)
   Genes: WP_013877902.1 and WP_013877903.1

13. Tryptophan synthase (indoleglycerol phosphate), EC 4.2.1.20
   C'-(3-Indolyl)-glycerol 3-phosphate => Glyceraldehyde 3-phosphate + Indole  (cytosol)
   Genes: WP_013877902.1 and WP_013877903.1

14. Tryptophan synthase (indole), EC 4.2.1.20
   Indole + L-Serine => H2O + L-Tryptophan  (cytosol)
   Genes: WP_013877902.1 and WP_013877903.1

15. Phenylalanine transaminase, EC 2.6.1.9
   2-Oxoglutarate + L-Phenylalanine <=> L-Glutamate + Phenylpyruvate  (cytosol)

16. Chorismate mutase, EC 5.4.99.5
   Chorismate => Prephenate  (cytosol)
   Genes: WP_013877975.1

17. Prephenate dehydratase, EC 4.2.1.91
   H+ + Prephenate => CO2 + H2O + Phenylpyruvate  (cytosol)
   Genes: WP_013877975.1

Subsystem: Tyrosine, Tryptophan, and Phenylalanine Metabolism